EMBL GEMs Actinoplanes awajinensis subsp mycoplanecinus NRRL B 16712: Transport, Inner Membrane (part 1 of 2)
Organism: Actinoplanes awajinensis subsp mycoplanecinus NRRL B 16712
155 reactions and 115 genes.
The model file names no subsystems; reactions are grouped by the subsystem or pathway that their identifiers have in BiGG, VMH, KEGG or MetaCyc, so a group may be only a fragment of its pathway.

- 1,2-Diacyl-sn-glycerol (didodecanoyl, n-C12:0) [periplasm] → 1,2-Diacyl-sn-glycerol (didodecanoyl, n-C12:0) [cytosol]. 1,2 diacylglycerol transport via flipping (periplasm to cytoplasm, n-C12:0), no gene assigned.
- 1,2-Diacyl-sn-glycerol (ditetradecanoyl, n-C14:0) [periplasm] → 1,2-Diacyl-sn-glycerol (ditetradecanoyl, n-C14:0) [cytosol]. 1,2 diacylglycerol transport via flipping (periplasm to cytoplasm, n-C14:0), no gene assigned.
- 1,2-Diacyl-sn-glycerol (ditetradec-7-enoyl, n-C14:1) [periplasm] → 1,2-Diacyl-sn-glycerol (ditetradec-7-enoyl, n-C14:1) [cytosol]. 1,2 diacylglycerol transport via flipping (periplasm to cytoplasm, n-C14:1), no gene assigned.
- 1,2-Diacyl-sn-glycerol (dihexadecanoyl, n-C16:0) [periplasm] → 1,2-Diacyl-sn-glycerol (dihexadecanoyl, n-C16:0) [cytosol]. 1,2 diacylglycerol transport via flipping (periplasm to cytoplasm, n-C16:0), no gene assigned.
- 1,2-Diacyl-sn-glycerol (dihexadec-9-enoyl, n-C16:1) [periplasm] → 1,2-Diacyl-sn-glycerol (dihexadec-9-enoyl, n-C16:1) [cytosol]. 1,2 diacylglycerol transport via flipping (periplasm to cytoplasm, n-C16:1), no gene assigned.
- 1,2-Diacyl-sn-glycerol (dioctadecanoyl, n-C18:0) [periplasm] → 1,2-Diacyl-sn-glycerol (dioctadecanoyl, n-C18:0) [cytosol]. 1,2 diacylglycerol transport via flipping (periplasm to cytoplasm, n-C18:0), no gene assigned.
- 1,2-Diacyl-sn-glycerol (dioctadec-11-enoyl, n-C18:1) [periplasm] → 1,2-Diacyl-sn-glycerol (dioctadec-11-enoyl, n-C18:1) [cytosol]. 1,2 diacylglycerol transport via flipping (periplasm to cytoplasm, n-C18:1), no gene assigned.
- 2-Acyl-sn-glycero-3-phosphoethanolamine (n-C14:1) [periplasm] → 2-Acyl-sn-glycero-3-phosphoethanolamine (n-C14:1) [cytosol]. 2-Acyl-sn-glycero-3-phosphoethanolamine (n-C14:1) transporter via facilitated diffusion (periplasm), no gene assigned.
- 2-Acyl-sn-glycero-3-phosphoethanolamine (n-C16:0) [periplasm] → 2-Acyl-sn-glycero-3-phosphoethanolamine (n-C16:0) [cytosol]. 2-Acyl-sn-glycero-3-phosphoethanolamine (n-C16:0) transporter via facilitated diffusion (periplasm), no gene assigned.
- 2-Acyl-sn-glycero-3-phosphoethanolamine (n-C16:1) [periplasm] → 2-Acyl-sn-glycero-3-phosphoethanolamine (n-C16:1) [cytosol]. 2-Acyl-sn-glycero-3-phosphoethanolamine (n-C16:1) transporter via facilitated diffusion (periplasm), no gene assigned.
- 2-Acyl-sn-glycero-3-phosphoethanolamine (n-C18:0) [periplasm] → 2-Acyl-sn-glycero-3-phosphoethanolamine (n-C18:0) [cytosol]. 2-Acyl-sn-glycero-3-phosphoethanolamine (n-C18:0) transporter via facilitated diffusion (periplasm), no gene assigned.
- 2-Acyl-sn-glycero-3-phosphoglycerol (n-C12:0) [periplasm] → 2-Acyl-sn-glycero-3-phosphoglycerol (n-C12:0) [cytosol]. 2-Acyl-sn-glycero-3-phosphoglycerol (n-C12:0) transporter via facilitated diffusion (periplasm), no gene assigned.
- 2-Acyl-sn-glycero-3-phosphoglycerol (n-C14:0) [periplasm] → 2-Acyl-sn-glycero-3-phosphoglycerol (n-C14:0) [cytosol]. 2-Acyl-sn-glycero-3-phosphoglycerol (n-C14:0) transporter via facilitated diffusion (periplasm), no gene assigned.
- 2-Acyl-sn-glycero-3-phosphoglycerol (n-C14:1) [periplasm] → 2-Acyl-sn-glycero-3-phosphoglycerol (n-C14:1) [cytosol]. 2-Acyl-sn-glycero-3-phosphoglycerol (n-C14:1) transporter via facilitated diffusion (periplasm), no gene assigned.
- 2-Acyl-sn-glycero-3-phosphoglycerol (n-C16:1) [periplasm] → 2-Acyl-sn-glycero-3-phosphoglycerol (n-C16:1) [cytosol]. 2-Acyl-sn-glycero-3-phosphoglycerol (n-C16:1) transporter via facilitated diffusion (periplasm), no gene assigned.
- 2-Acyl-sn-glycero-3-phosphoglycerol (n-C18:0) [periplasm] → 2-Acyl-sn-glycero-3-phosphoglycerol (n-C18:0) [cytosol]. 2-Acyl-sn-glycero-3-phosphoglycerol (n-C18:0) transporter via facilitated diffusion (periplasm), no gene assigned.
- 2-Acyl-sn-glycero-3-phosphoglycerol (n-C18:1) [periplasm] → 2-Acyl-sn-glycero-3-phosphoglycerol (n-C18:1) [cytosol]. 2-Acyl-sn-glycero-3-phosphoglycerol (n-C18:1) transporter via facilitated diffusion (periplasm), no gene assigned.
- H+ [periplasm] + 2-Dehydro-D-gluconate [periplasm] → H+ [cytosol] + 2-Dehydro-D-gluconate [cytosol]. 2DHGLCNkt tpp, no gene assigned.
- H+ [periplasm] + 3-Methylbutanoic acid [periplasm] → H+ [cytosol] + 3-Methylbutanoic acid [cytosol]. H+/Isovalerate symport (periplasm), encoded by WP_067690409.1.
- Sodium [periplasm] + 3-Methylbutanoic acid [periplasm] → Sodium [cytosol] + 3-Methylbutanoic acid [cytosol]. Na+/Isovalerate symport (periplasm), encoded by WP_067690409.1.
- H+ [periplasm] + 4-Hydroxybenzaldehyde [periplasm] → H+ [cytosol] + 4-Hydroxybenzaldehyde [cytosol]. 4-hydroxybenzoaldehyde transport in via proton symport  (periplasm), no gene assigned.
- H+ [periplasm] + 4-Hydroxyphenylacetate [periplasm] → H+ [cytosol] + 4-Hydroxyphenylacetate [cytosol]. 4 hydroxyphenylacetate transport in via proton symport periplasm, encoded by WP_067684405.1 or WP_067708510.1.
- Acetate [periplasm] + H+ [periplasm] ⇌ Acetate [cytosol] + H+ [cytosol]. Acetate reversible transport via proton symport (periplasm), encoded by WP_067690409.1.
- Acetate [periplasm] + Sodium [periplasm] ⇌ Acetate [cytosol] + Sodium [cytosol]. Na+/Acetate symport (periplasm), encoded by WP_067690409.1.
- Adenosine [periplasm] + H+ [periplasm] ⇌ Adenosine [cytosol] + H+ [cytosol]. Adenosine transport in via proton symport (periplasm), no gene assigned.
- ATP [cytosol] + H2O [cytosol] + D-Alanyl-D-alanine [periplasm] → ADP [cytosol] + D-Alanyl-D-alanine [cytosol] + H+ [cytosol] + Phosphate [cytosol]. D-alanyl-D-alanine (DalaDala) transport via ABC system (periplasm), encoded by WP_067688573.1 and WP_067690881.1 and WP_067691160.1 and WP_067691411.1 and WP_067691414.1.
- Allantoin [periplasm] + H+ [periplasm] ⇌ Allantoin [cytosol] + H+ [cytosol]. Allantoin transport in via proton symport (periplasm), encoded by WP_067704255.1.
- Phosphoenolpyruvate [cytosol] + L-Ascorbate [periplasm] → L-ascorbate-6-phosphate [cytosol] + Pyruvate [cytosol]. L-ascorbate transport via PEP:Pyr PTS (periplasm), no gene assigned.
- H+ [periplasm] + Pyruvate [periplasm] ⇌ H+ [cytosol] + Pyruvate [cytosol]. Pyruvate reversible transport via proton symport (periplasm), encoded by WP_067690409.1.
- Arsenite [cytosol] + ATP [cytosol] + H2O [cytosol] → ADP [cytosol] + H+ [cytosol] + Phosphate [cytosol] + Arsenite [periplasm]. Arsenite efflux via ATP hydrolysis (periplasm) (EC 3.6.3.16), encoded by WP_067705294.1.
- H+ [periplasm] + Arsenate [periplasm] ⇌ Arsenate [cytosol] + H+ [cytosol]. Arsenate reversible transport via symport (periplasm), encoded by WP_067686266.1.
- ATP [cytosol] + H2O [cytosol] + Butanesulfonate [periplasm] → ADP [cytosol] + Butanesulfonate [cytosol] + H+ [cytosol] + Phosphate [cytosol]. Butanesulfonate transport via ABC system (periplasm), encoded by (WP_067689872.1 and WP_067689876.1 and WP_067706798.1) or (WP_067696366.1 and WP_067707794.1 and WP_083972654.1) or (WP_067698092.1 and WP_067698096.1 and WP_083972530.1) or (WP_067702567.1 and WP_067707794.1 and WP_083972654.1) or (WP_067707794.1 and WP_067707799.1 and WP_083972654.1).
- Butyrate (n-C4:0) [periplasm] + H+ [periplasm] ⇌ Butyrate (n-C4:0) [cytosol] + H+ [cytosol]. Butyrate transport via proton symport, reversible (periplasm), encoded by WP_067690409.1.
- Butyrate (n-C4:0) [periplasm] + Sodium [periplasm] → Butyrate (n-C4:0) [cytosol] + Sodium [cytosol]. Butyrate transport via sodium symport (periplasm), encoded by WP_067690409.1.
- ATP [cytosol] + H2O [cytosol] + Calcium [periplasm] → ADP [cytosol] + Calcium [cytosol] + H+ [cytosol] + Phosphate [cytosol]. Calcium transport via ABC system (periplasm) (EC 3.6.3.8), encoded by WP_067699287.1.
- Phosphoenolpyruvate [cytosol] + Cellobiose [extracellular space] → Pyruvate [cytosol] + 6pgg c [cytosol]. Cellobiose transport via PEPPyr PTS, no gene assigned.
- ATP [cytosol] + H2O [cytosol] + Cys-Gly [periplasm] → ADP [cytosol] + Cys-Gly [cytosol] + H+ [cytosol] + Phosphate [cytosol]. L-Cysteinylglycine (Cys-Gly) transport via ABC system (periplasm), encoded by WP_067688573.1 and WP_067690881.1 and WP_067691160.1 and WP_067691411.1 and WP_067691414.1.
- CO2 [periplasm] ⇌ CO2 [cytosol]. CO2 transporter via diffusion (periplasm), spontaneous (no gene).
- ATP [cytosol] + H2O [cytosol] + Cu2+ [periplasm] → ADP [cytosol] + Cu2+ [cytosol] + H+ [cytosol] + Phosphate [cytosol]. Copper transport via ABC system (periplasm) (EC 3.6.3.4), encoded by WP_067683941.1 and WP_067683942.1 and WP_067684209.1.
- ATP [cytosol] + H2O [cytosol] + L-Cysteine [periplasm] → ADP [cytosol] + L-Cysteine [cytosol] + H+ [cytosol] + Phosphate [cytosol]. L-cysteine uptake via ABC system (periplasm) (EC 3.6.3.21), encoded by WP_067704310.1 and WP_067707783.1 and WP_067707785.1.
- Cytidine [periplasm] + H+ [periplasm] ⇌ Cytidine [cytosol] + H+ [cytosol]. Cytidine transport in via proton symport (periplasm), no gene assigned.
- D-Alanine [periplasm] + H+ [periplasm] → D-Alanine [cytosol] + H+ [cytosol]. D-alanine transport in via proton symport (periplasm), encoded by WP_083971293.1.
- ATP [cytosol] + H2O [cytosol] + Ethanesulfonate [periplasm] → ADP [cytosol] + Ethanesulfonate [cytosol] + H+ [cytosol] + Phosphate [cytosol]. Ethanesulfonate transport via ABC system (periplasm), encoded by (WP_067689872.1 and WP_067689876.1 and WP_067706798.1) or (WP_067689876.1 and WP_067706798.1 and WP_067706801.1) or (WP_067698092.1 and WP_067698096.1 and WP_083972530.1) or (WP_067707794.1 and WP_083972530.1 and WP_083972654.1).
- Ethanol [periplasm] ⇌ Ethanol [cytosol]. Ethanol reversible transport via diffusion (periplasm), spontaneous (no gene).
- ATP [cytosol] + CoA [cytosol] + H+ [periplasm] + Isobutyrate [periplasm] → AMP [cytosol] + H+ [cytosol] + Diphosphate [cytosol] + Isobutyryl-CoA [cytosol]. Fatty-acid--CoA ligase (isobutanoate transport via vectoral Co-A coupling), encoded by WP_067686493.1.
- ATP [cytosol] + CoA [cytosol] + Butyrate (n-C4:0) [periplasm] + H+ [periplasm] → AMP [cytosol] + Butanoyl-CoA [cytosol] + H+ [cytosol] + Diphosphate [cytosol]. Fatty-acid--CoA ligase (butanoate transport via vectoral Co-A coupling), encoded by WP_067686493.1.
- ATP [cytosol] + CoA [cytosol] + H+ [periplasm] + 3-Methylbutanoic acid [periplasm] → AMP [cytosol] + H+ [cytosol] + Diphosphate [cytosol] + Isovaleryl-CoA [cytosol]. Fatty-acid--CoA ligase (isovalerate transport via vectoral Co-A coupling), encoded by WP_067686493.1.
- GTP [cytosol] + H2O [cytosol] + Fe2+ [periplasm] → Fe2+ [cytosol] + GDP [cytosol] + H+ [cytosol] + Phosphate [cytosol]. Iron (II) transport via ABC system (GTP) (periplasm), encoded by WP_083971017.1.
- GTP [cytosol] + H2O [cytosol] + Fe3+ [periplasm] → Fe3+ [cytosol] + GDP [cytosol] + H+ [cytosol] + Phosphate [cytosol]. Iron (III) transport via ABC system (GTP) (periplasm), encoded by WP_083971017.1.
- ATP [cytosol] + Enterochelin [cytosol] + H2O [cytosol] → ADP [cytosol] + H+ [cytosol] + Phosphate [cytosol] + Enterochelin [periplasm]. Enterochelin transport2 via ABC system periplasm, encoded by WP_067689883.1.
- Enterochelin [cytosol] + H+ [periplasm] → H+ [cytosol] + Enterochelin [periplasm]. Enterochelin transport (secretion), encoded by WP_067693170.1 or WP_067693224.1.
- Phosphoenolpyruvate [cytosol] + D-Fructose [periplasm] → D-Fructose 1-phosphate [cytosol] + Pyruvate [cytosol]. D-fructose transport via PEP:Pyr PTS (periplasm), encoded by WP_067685362.1 and WP_067686016.1 and WP_067701533.1.
- L-Fucose [periplasm] + H+ [periplasm] ⇌ L-Fucose [cytosol] + H+ [cytosol]. L-fucose transport via proton symport (periplasm), encoded by WP_067699565.1.
- ATP [cytosol] + H2O [cytosol] + Sn-Glycero-3-phosphoethanolamine [periplasm] → ADP [cytosol] + Sn-Glycero-3-phosphoethanolamine [cytosol] + H+ [cytosol] + Phosphate [cytosol]. Sn-glycerol-3-phosphoethanolamine transport via ABC system (periplasm), encoded by (WP_067691897.1 and WP_067698284.1 and WP_067706171.1 and WP_083972590.1) or (WP_067703211.1 and WP_067706171.1 and WP_083971872.1 and WP_083972590.1).
- ATP [cytosol] + H2O [cytosol] + Glycerophosphoglycerol [periplasm] → ADP [cytosol] + Glycerophosphoglycerol [cytosol] + H+ [cytosol] + Phosphate [cytosol]. Sn-glycerol-3-phosphoglycerol transport via ABC system (periplasm), encoded by (WP_067691897.1 and WP_067698284.1 and WP_067706171.1 and WP_083972590.1) or (WP_067703211.1 and WP_067706171.1 and WP_083971872.1 and WP_083972590.1).
- ATP [cytosol] + H2O [cytosol] + D-Galactose [periplasm] → ADP [cytosol] + D-Galactose [cytosol] + H+ [cytosol] + Phosphate [cytosol]. D-galactose transport via ABC system (periplasm) (EC 3.6.3.17), encoded by (WP_067691473.1 and WP_067698266.1 and WP_067698270.1 and WP_067698318.1) or (WP_067698266.1 and WP_067698268.1 and WP_067698270.1 and WP_067698318.1).
- D-Galactose [periplasm] + H+ [periplasm] → D-Galactose [cytosol] + H+ [cytosol]. D-galactose transport in via proton symport (periplasm), encoded by WP_067687956.1 or WP_067688814.1.
- D-Galacturonate [periplasm] + H+ [periplasm] ⇌ D-Galacturonate [cytosol] + H+ [cytosol]. D-galacturonate transport via proton symport, reversible (periplasm), encoded by WP_067695828.1.
- ATP [cytosol] + H2O [cytosol] + D-Glucose [periplasm] → ADP [cytosol] + D-Glucose [cytosol] + H+ [cytosol] + Phosphate [cytosol]. D-glucose transport via ABC system (periplasm) (EC 3.6.3.17), encoded by WP_067684340.1 and WP_067692039.1 and WP_067706171.1 and WP_083971799.1.
- D-Gluconate [periplasm] + H+ [periplasm] ⇌ D-Gluconate [cytosol] + H+ [cytosol]. D-gluconate transport via proton symport, reversible (periplasm), encoded by WP_067686882.1.
- D-Glucose [periplasm] + H+ [periplasm] → D-Glucose [cytosol] + H+ [cytosol]. D-glucose transport in via proton symport (periplasm), encoded by WP_067687956.1 or WP_067688814.1.
- D-Glucuronate [periplasm] + H+ [periplasm] ⇌ D-Glucuronate [cytosol] + H+ [cytosol]. D-glucuronate transport via proton symport, reversible (periplasm), encoded by WP_067695828.1.
- 4-Aminobutanoate [cytosol] + L-Glutamate [periplasm] ⇌ L-Glutamate [cytosol] + 4-Aminobutanoate [periplasm]. 4-aminobutyrate/glutamate antiport (periplasm), encoded by WP_067699196.1.
- ATP [cytosol] + H2O [cytosol] + Glycerol 3-phosphate [periplasm] → ADP [cytosol] + Glycerol 3-phosphate [cytosol] + H+ [cytosol] + Phosphate [cytosol]. Sn-Glycerol 3-phosphate transport via ABC system (periplasm) (EC 3.6.3.20), encoded by (WP_067691897.1 and WP_067698284.1 and WP_067706171.1 and WP_083972590.1) or (WP_067703211.1 and WP_067706171.1 and WP_083971872.1 and WP_083972590.1).
- Glycerol [cytosol] ⇌ Glycerol [periplasm]. Glycerol transport via channel (periplasm), encoded by WP_067690120.1 (can also be spontaneous).
- H2O [periplasm] ⇌ H2O [cytosol]. H2O transport via diffusion (periplasm), encoded by WP_083970789.1 (can also be spontaneous).
- Hydrogen sulfide [cytosol] → Hydrogen sulfide [periplasm]. H2s transport (periplasm), spontaneous (no gene).
- 3-hydroxycinnamic acid [periplasm] + H+ [periplasm] ⇌ 3-hydroxycinnamic acid [cytosol] + H+ [cytosol]. 3-hydroxycinnamic acid transport via proton symport, reversible (periplasm), encoded by WP_067693305.1.
- H+ [periplasm] + Hexanoate (n-C6:0) [periplasm] ⇌ H+ [cytosol] + Hexanoate (n-C6:0) [cytosol]. Hexanoate transport via proton symport, reversible (periplasm), no gene assigned.
- ATP [cytosol] + H2O [cytosol] + L-Histidine [periplasm] → ADP [cytosol] + H+ [cytosol] + L-Histidine [cytosol] + Phosphate [cytosol]. L-histidine transport via ABC system (periplasm) (EC 3.6.3.21), encoded by WP_067704307.1 and WP_067704310.1.
- 3-(3-hydroxy-phenyl)propionate [periplasm] + H+ [periplasm] ⇌ 3-(3-hydroxy-phenyl)propionate [cytosol] + H+ [cytosol]. 3-(3-hydroxyphenyl)propionate transport via proton symport, reversible (periplasm), encoded by WP_067693305.1.
- ATP [cytosol] + H2O [cytosol] + L-Isoleucine [periplasm] → ADP [cytosol] + H+ [cytosol] + L-Isoleucine [cytosol] + Phosphate [cytosol]. L-isoleucine transport via ABC system (periplasm), encoded by (WP_067691194.1 and WP_067699620.1 and WP_067703947.1 and WP_067704324.1 and WP_067704898.1) or (WP_067691194.1 and WP_067699620.1 and WP_067704324.1 and WP_067704898.1 and WP_067706342.1) or (WP_067699620.1 and WP_067703947.1 and WP_067704324.1 and WP_067704898.1 and WP_083971915.1) or (WP_067699620.1 and WP_067704324.1 and WP_067704898.1 and WP_067706342.1 and WP_083971915.1) or (WP_067699625.1 and WP_067699846.1 and WP_067703947.1 and WP_067704315.1 and WP_067706340.1) or (WP_067703944.1 and WP_067703947.1 and WP_067704324.1 and WP_067704898.1 and WP_083971915.1) or (WP_067704315.1 and WP_067704319.1 and WP_067704324.1 and WP_067704898.1 and WP_083971348.1).
- ATP [cytosol] + H2O [cytosol] + Isethionic acid [periplasm] → ADP [cytosol] + H+ [cytosol] + Isethionic acid [cytosol] + Phosphate [cytosol]. Isethionate transport via ABC system (periplasm), encoded by (WP_067689872.1 and WP_067689876.1 and WP_067706798.1) or (WP_067689876.1 and WP_067706798.1 and WP_067706801.1) or (WP_067696366.1 and WP_067707794.1 and WP_083972654.1) or (WP_067698092.1 and WP_067698096.1 and WP_083972530.1) or (WP_067702567.1 and WP_067707794.1 and WP_083972654.1) or (WP_067707794.1 and WP_067707799.1 and WP_083972654.1) or (WP_067707794.1 and WP_083972530.1 and WP_083972654.1).
- Lactose [cytosol] + H+ [periplasm] → H+ [cytosol] + Lactose [periplasm]. Lactose transport via proton aniport (periplasm), encoded by WP_067701762.1 or WP_083972175.1 or WP_083972189.1.
- ATP [cytosol] + H2O [cytosol] + L-Cysteate [periplasm] → ADP [cytosol] + H+ [cytosol] + Phosphate [cytosol] + L-Cysteate [cytosol]. L-cysteate transport via ABC system (periplasm), encoded by WP_067698092.1 and WP_067698096.1 and WP_083972530.1.
- ATP [cytosol] + H2O [cytosol] + L-Leucine [periplasm] → ADP [cytosol] + H+ [cytosol] + L-Leucine [cytosol] + Phosphate [cytosol]. L-leucine transport via ABC system (periplasm), encoded by (WP_067703944.1 and WP_067703947.1 and WP_067704898.1 and WP_083971915.1) or (WP_067691194.1 and WP_067699620.1 and WP_067703947.1 and WP_067704324.1 and WP_067704898.1) or (WP_067691194.1 and WP_067699620.1 and WP_067704324.1 and WP_067704898.1 and WP_067706342.1) or (WP_067699620.1 and WP_067703947.1 and WP_067704324.1 and WP_067704898.1 and WP_083971915.1) or (WP_067699620.1 and WP_067704324.1 and WP_067704898.1 and WP_067706342.1 and WP_083971915.1) or (WP_067699625.1 and WP_067699846.1 and WP_067703947.1 and WP_067704315.1 and WP_067706340.1) or (WP_067703944.1 and WP_067703947.1 and WP_067704324.1 and WP_067704898.1 and WP_083971915.1) or (WP_067704315.1 and WP_067704319.1 and WP_067704324.1 and WP_067704898.1 and WP_083971348.1).
- Methanol [periplasm] ⇌ Methanol [cytosol]. Methanol reversible transport via diffusion (periplasm), spontaneous (no gene).
- ATP [cytosol] + H2O [cytosol] + Methanesulfonate [periplasm] → ADP [cytosol] + H+ [cytosol] + Methanesulfonate [cytosol] + Phosphate [cytosol]. Methanesulfonate transport via ABC system (periplasm), encoded by (WP_067689872.1 and WP_067689876.1 and WP_067706798.1) or (WP_067689876.1 and WP_067706798.1 and WP_067706801.1) or (WP_067698092.1 and WP_067698096.1 and WP_083972530.1) or (WP_067707794.1 and WP_083972530.1 and WP_083972654.1).
- M-Xylene [periplasm] ⇌ M-Xylene [cytosol]. XYLtpp, no gene assigned.
- H+ [periplasm] + Nitrate [periplasm] → H+ [cytosol] + Nitrate [cytosol]. Nitrate transport in via proton symport (periplasm), no gene assigned.
- Formate [cytosol] + Oxalate [periplasm] ⇌ Oxalate [cytosol] + Formate [periplasm]. Oxalate:Formate antiporter (periplasm), no gene assigned.